Cysteine and methionine metabolism - Brevundimonas diminuta
KEGG pathway bdm00270
Organism: Brevundimonas diminuta (Prokaryotes > Bacteria > Alphaproteobacteria > Brevundimonas)
The steps and any description are KEGG's general ones. This genome's genes are matched to them by orthology.
Class: Metabolism > Amino acid metabolism

Cysteine and methionine are sulfur-containing amino acids. Cysteine is synthesized from serine through different pathways in different organism groups. In bacteria and plants, cysteine is converted from serine (via acetylserine) by transfer of hydrogen sulfide. In animals, methionine-derived homocysteine is used as sulfur source and its condensation product with serine (cystathionine) is converted to cysteine. Cysteine is metabolized to pyruvate in multiple routes. Methionine is an essential amino acid, which animals cannot synthesize. In bacteria and plants, methionine is synthesized from aspartate. S-Adenosylmethionine (SAM), synthesized from methionine and ATP, is a methyl group donor in many important transfer reactions including DNA methylation for regulation of gene expression. SAM may also be used to regenerate methionine in the methionine salvage pathway.

Methionine biosynthesis, aspartate => homoserine => methionine (module M00017, complete in this genome):
Step 1: L-Aspartate => 4-Phospho-L-aspartate. ATP + L-Aspartate <=> ADP + 4-Phospho-L-aspartate (R00480, EC 2.7.2.4). Catalysed by aspartate kinase: EQG53_05325.
Step 2: 4-Phospho-L-aspartate => L-Aspartate 4-semialdehyde. L-Aspartate 4-semialdehyde + Orthophosphate + NADP+ <=> 4-Phospho-L-aspartate + NADPH + H+ (R02291, EC 1.2.1.11). Catalysed by aspartate-semialdehyde dehydrogenase: EQG53_03665.
Step 3: L-Aspartate 4-semialdehyde <=> L-Homoserine. L-Homoserine + NAD+ <=> L-Aspartate 4-semialdehyde + NADH + H+ (R01773, EC 1.1.1.3). Catalysed by homoserine dehydrogenase: EQG53_07020. Alternatively: L-Homoserine + NADP+ <=> L-Aspartate 4-semialdehyde + NADPH + H+ (R01775, EC 1.1.1.3). Catalysed by homoserine dehydrogenase: EQG53_07020.
Step 4: L-Homoserine <=> O-Succinyl-L-homoserine. Succinyl-CoA + L-Homoserine <=> CoA + O-Succinyl-L-homoserine (R01777, EC 2.3.1.46). Catalysed by homoserine O-acetyltransferase/O-succinyltransferase: EQG53_07015.
Step 5: O-Succinyl-L-homoserine => L-Cystathionine. O-Succinyl-L-homoserine + L-Cysteine <=> L-Cystathionine + Succinate (R03260, EC 2.5.1.48). Catalysed by cystathionine gamma-synthase: metB (EQG53_07010).
Step 6: From the product of step 3: L-Homoserine => O-Phospho-L-homoserine. Reaction R01771. No gene is listed for this step.
Step 7: O-Phospho-L-homoserine => L-Cystathionine. Reaction R13363. No gene is listed for this step.
Step 8: L-Cystathionine => L-Homocysteine. L-Cystathionine + H2O <=> L-Homocysteine + Ammonia + Pyruvate (R01286, EC 4.4.1.13). Catalysed by cysteine-S-conjugate beta-lyase: metC (EQG53_10600).
Step 9: L-Homocysteine => L-Methionine. 5-Methyltetrahydrofolate + L-Homocysteine <=> Tetrahydrofolate + L-Methionine (R00946, EC 2.1.1.13). Catalysed by 5-methyltetrahydrofolate--homocysteine methyltransferase: EQG53_10640, EQG53_10645. Alternatively: 5-Methyltetrahydropteroyltri-L-glutamate + L-Homocysteine <=> Tetrahydropteroyltri-L-glutamate + L-Methionine (R04405, EC 2.1.1.14). Catalysed by 5-methyltetrahydropteroyltriglutamate--homocysteine methyltransferase: EQG53_09915.

Methionine degradation (module M00035, complete in this genome):
Step 1: L-Methionine => S-Adenosyl-L-methionine. Orthophosphate + Diphosphate + S-Adenosyl-L-methionine <=> ATP + L-Methionine + H2O (R00177, EC 2.5.1.6). Catalysed by S-adenosylmethionine synthetase: EQG53_04225.
Step 2: S-Adenosyl-L-methionine => S-Adenosyl-L-homocysteine. S-Adenosyl-L-methionine + DNA cytosine <=> S-Adenosyl-L-homocysteine + 5-Methylcytosine in DNA (R04858, EC 2.1.1.37). Catalysed by DNA (cytosine-5)-methyltransferase 1: EQG53_01520.
Step 3: S-Adenosyl-L-homocysteine => L-Homocysteine. S-Adenosyl-L-homocysteine + H2O <=> Adenosine + L-Homocysteine (R00192, EC 3.13.2.1). Catalysed by adenosylhomocysteinase: EQG53_01940.
Step 4: L-Serine + L-Homocysteine => L-Cystathionine. L-Serine + L-Homocysteine <=> L-Cystathionine + H2O (R01290, EC 4.2.1.22). Catalysed by cystathionine beta-synthase: EQG53_09490.

Cysteine biosynthesis, serine => cysteine (module M00021, complete in this genome):
Step 1: L-Serine <=> O-Acetyl-L-serine. L-Serine + Acetyl-CoA <=> O-Acetyl-L-serine + CoA (R00586, EC 2.3.1.30). Catalysed by serine O-acetyltransferase: cysE (EQG53_09555).
Step 2: O-Acetyl-L-serine + Hydrogen sulfide => L-Cysteine. O-Acetyl-L-serine + Hydrogen sulfide <=> L-Cysteine + Acetate (R00897, EC 2.5.1.47). Catalysed by cysteine synthase: EQG53_11740, cysK (EQG53_07805).

Further reactions:
  5'-Methylthioadenosine => 5-Methylthio-D-ribose. 5'-Methylthioadenosine + H2O <=> Adenine + 5-Methylthio-D-ribose (R01401, EC 3.2.2.9). Catalysed by adenosylhomocysteine nucleosidase: EQG53_09675.
  5'-Methylthioadenosine => S-Methyl-5-thio-D-ribose 1-phosphate. 5'-Methylthioadenosine + Orthophosphate <=> Adenine + S-Methyl-5-thio-D-ribose 1-phosphate (R01402, EC 2.4.2.28). Catalysed by purine-nucleoside/S-methyl-5'-thioadenosine phosphorylase / adenosine deaminase: pgeF (EQG53_07910).
  S-Adenosyl-L-homocysteine => S-Ribosyl-L-homocysteine. S-Adenosyl-L-homocysteine + H2O <=> S-Ribosyl-L-homocysteine + Adenine (R00194, EC 3.2.2.9). Catalysed by adenosylhomocysteine nucleosidase: EQG53_09675.
  L-Cystathionine <=> L-Cysteine. L-Cystathionine + H2O <=> L-Cysteine + Ammonia + 2-Oxobutanoate (R01001, EC 4.4.1.1). Catalysed by cystathionine gamma-lyase: EQG53_09495.
  L-Methionine => Methanethiol. L-Methionine + H2O <=> Methanethiol + Ammonia + 2-Oxobutanoate (R00654, EC 4.4.1.11). Catalysed by methionine-gamma-lyase: EQG53_03235.
  Methanethiol => L-Methionine. O-Acetyl-L-homoserine + Methanethiol <=> L-Methionine + Acetate (R00651, EC 2.5.1.49). Catalysed by O-acetylhomoserine (thiol)-lyase: EQG53_15270.
  L-Homoserine => O-Acetyl-L-homoserine. Acetyl-CoA + L-Homoserine <=> CoA + O-Acetyl-L-homoserine (R01776, EC 2.3.1.31). Catalysed by homoserine O-acetyltransferase/O-succinyltransferase: EQG53_07015.
  O-Acetyl-L-homoserine => L-Homocysteine. O-Acetyl-L-homoserine + Hydrogen sulfide <=> L-Homocysteine + Acetate (R01287, EC 2.5.1.49). Catalysed by O-acetylhomoserine (thiol)-lyase: EQG53_15270.
  O-Acetyl-L-homoserine => L-Homocysteine. O-Acetyl-L-homoserine + Thiosulfate + Thioredoxin + H+ <=> L-Homocysteine + Sulfite + Thioredoxin disulfide + Acetate (R02026). Catalysed by cystathionine gamma-synthase: metB; O-acetylhomoserine (thiol)-lyase: EQG53_15270.
  O-Acetyl-L-homoserine => L-Cystathionine. O-Acetyl-L-homoserine + L-Cysteine <=> L-Cystathionine + Acetate (R03217, EC 2.5.1.48). Catalysed by cystathionine gamma-synthase: metB.
  O-Succinyl-L-homoserine => 2-Oxobutanoate. O-Succinyl-L-homoserine + H2O <=> 2-Oxobutanoate + Succinate + Ammonia (R00999, EC 2.5.1.48). Catalysed by cystathionine gamma-synthase: metB.
  2-Oxobutanoate <=> (S)-2-Aminobutanoate. (S)-2-Aminobutanoate + 2-Oxoglutarate <=> 2-Oxobutanoate + L-Glutamate (R10991, EC 2.6.1.42). Catalysed by branched-chain amino acid aminotransferase: EQG53_04880, EQG53_07960.
  (S)-2-Aminobutanoate => gamma-L-Glutamyl-L-2-aminobutyrate. ATP + L-Glutamate + (S)-2-Aminobutanoate <=> ADP + Orthophosphate + gamma-L-Glutamyl-L-2-aminobutyrate (R10993, EC 6.3.2.2). Catalysed by glutamate---cysteine ligase: EQG53_06535.
  gamma-L-Glutamyl-L-2-aminobutyrate => Ophthalmate. ATP + gamma-L-Glutamyl-L-2-aminobutyrate + Glycine <=> ADP + Orthophosphate + Ophthalmate (R10994, EC 6.3.2.3). Catalysed by glutathione synthase: EQG53_03800.
  O-Succinyl-L-homoserine => L-Homocysteine. O-Succinyl-L-homoserine + Hydrogen sulfide <=> L-Homocysteine + Succinate (R01288, EC 2.5.1.48). Catalysed by cystathionine gamma-synthase: metB.
  L-Cysteine <=> Pyruvate. L-Cysteine + H2O <=> Hydrogen sulfide + Pyruvate + Ammonia (R00782, EC 4.4.1.1, 4.4.1.13). Catalysed by cystathionine gamma-lyase: EQG53_09495; cysteine-S-conjugate beta-lyase: metC.
  3-Sulfino-L-alanine => 3-Sulfinylpyruvate. 3-Sulfino-L-alanine + 2-Oxoglutarate <=> 3-Sulfinylpyruvate + L-Glutamate (R02619, EC 2.6.1.1). Catalysed by aspartate aminotransferase: EQG53_10695.
  Mercaptopyruvate => Pyruvate. Mercaptopyruvate + Thioredoxin <=> Hydrogen sulfide + Pyruvate + Thioredoxin disulfide (R03105, EC 2.8.1.2). Catalysed by thiosulfate/3-mercaptopyruvate sulfurtransferase: sseA (EQG53_13865).
  L-Cysteine <=> Mercaptopyruvate. L-Cysteine + 2-Oxoglutarate <=> Mercaptopyruvate + Glutamate (R00896, EC 2.6.1.1). Catalysed by aspartate aminotransferase: EQG53_10695.
  L-Cysteate <=> 3-Sulfopyruvate. L-Cysteate + 2-Oxoglutarate <=> 3-Sulfopyruvate + L-Glutamate (R02433, EC 2.6.1.1). Catalysed by aspartate aminotransferase: EQG53_10695.
  L-Cystine => Thiocysteine. L-Cystine + H2O <=> Pyruvate + Ammonia + Thiocysteine (R02408, EC 4.4.1.1, 4.4.1.13). Catalysed by cystathionine gamma-lyase: EQG53_09495; cysteine-S-conjugate beta-lyase: metC.
  O-Phospho-L-serine <=> 3-Phosphonooxypyruvate. O-Phospho-L-serine + 2-Oxoglutarate <=> 3-Phosphonooxypyruvate + L-Glutamate (R04173, EC 2.6.1.52). Catalysed by phosphoserine aminotransferase: EQG53_16485.
  3-Phosphonooxypyruvate <=> 3-Phospho-D-glycerate. 3-Phospho-D-glycerate + NAD+ <=> 3-Phosphonooxypyruvate + NADH + H+ (R01513, EC 1.1.1.95). Catalysed by D-3-phosphoglycerate dehydrogenase / 2-oxoglutarate reductase: EQG53_15990.
  O-Phospho-L-serine => L-Cysteine. O-Phospho-L-serine + Hydrogen sulfide <=> L-Cysteine + Orthophosphate (R07274, EC 2.5.1.47). Catalysed by cysteine synthase: EQG53_11740, cysK.
  L-Methionine S-oxide => L-Methionine. L-Methionine + Thioredoxin disulfide + H2O <=> L-Methionine S-oxide + Thioredoxin (R02025, EC 1.8.4.14). Catalysed by L-methionine (R)-S-oxide reductase: EQG53_16730.
  (2R)-3-Sulfolactate <=> 3-Sulfopyruvate. (2R)-3-Sulfolactate + NAD+ <=> 3-Sulfopyruvate + NADH + H+ (R07136, EC 1.1.1.37). Catalysed by malate dehydrogenase: mdh (EQG53_03675).

Modules complete in this genome:
  Cysteine biosynthesis, serine => cysteine (M00021)
  Methionine degradation (M00035)
  Cysteine biosynthesis, homocysteine + serine => cysteine (M00338)
  Methionine biosynthesis, aspartate => homoserine => methionine (M00017)
